Pyrimidine salvage in Staphylothermus hellenicus DSM 12710

Genome GCF_000092465.1 (Crenarchaeota); 5 of 11 orthologous groups present.

- Cdd, Cytidine deaminase (COG0295; EC 3.5.4.5): SHELL_RS03670 (WP_013143061.1, 134 aa)
- SsnA, Cytosine deaminase (COG0402; EC 3.5.4.1): SHELL_RS01565 (WP_013142643.1, 389 aa), SHELL_RS02100 (WP_013142749.1, 466 aa), SHELL_RS02885 (WP_052833608.1, 464 aa), SHELL_RS02975 (WP_013142926.1, 431 aa)
- Upp, Uracil phosphoribosyltransferase (COG0035; EC 2.4.2.9): SHELL_RS03195 (WP_013142969.1, 218 aa)
- DeoA, Thymidine phosphorylase (COG0213; EC 2.4.2.4): SHELL_RS04805 (WP_013143293.1, 509 aa)
- Udp, Uridine phosphorylase (COG2820; EC 2.4.2.3): SHELL_RS00495 (WP_013142443.1, 248 aa), SHELL_RS01425 (WP_013142615.1, 242 aa), SHELL_RS01695 (WP_013142671.1, 289 aa)
Not found in this genome: PyrR (COG2065), Udk (COG0572), NrdB (COG0208), NrdA (COG0209), Tdk (COG1435), URH1 (COG1957)
